Hexose metabolism in Microcaecilia unicolor

Class: Carbohydrate metabolism. Proteins placed by automatic annotation (unreviewed entries).

Member: aldose 1-epimerase (EC 5.1.3.3). Genes: GALM (A0A6P7XP46)
  alpha-D-glucose = beta-D-glucose [RHEA:10264]
  alpha-D-galactose = beta-D-galactose [RHEA:28675]
Member: hexokinase (EC 2.7.1.1); glucokinase (EC 2.7.1.2). Genes: LOC115471270 (A0A6P7XZN0), LOC115471271 (A0A6P7Y782), LOC115470187 (A0A6P7Y8A0), HK3 (A0A6P7YKJ8)
  D-glucose + ATP = D-glucose 6-phosphate + ADP + H(+) [RHEA:17825]
  a D-hexose + ATP = a D-hexose 6-phosphate + ADP + H(+) [RHEA:22740]
Member: hexokinase (EC 2.7.1.1); glucokinase (EC 2.7.1.2). Genes: LOC115469296 (A0A6P7Y3Q5), LOC115476863 (A0A6P7YPX3)
  D-glucose + ATP = D-glucose 6-phosphate + ADP + H(+) [RHEA:17825]
  a D-hexose + ATP = a D-hexose 6-phosphate + ADP + H(+) [RHEA:22740]
  D-fructose + ATP = D-fructose 6-phosphate + ADP + H(+) [RHEA:16125]
Member: hexokinase (EC 2.7.1.1); glucokinase (EC 2.7.1.2). Genes: GCK (A0A6P7XQG2)
  D-glucose + ATP = D-glucose 6-phosphate + ADP + H(+) [RHEA:17825]
  a D-hexose + ATP = a D-hexose 6-phosphate + ADP + H(+) [RHEA:22740]
  D-fructose + ATP = D-fructose 6-phosphate + ADP + H(+) [RHEA:16125]
  D-mannose + ATP = D-mannose 6-phosphate + ADP + H(+) [RHEA:11028]
